A KEGG organism pathway
Organism: Gelria sp. Kuro-4 (Prokaryotes > Bacteria > Clostridia > Gelria)
The steps and any description are KEGG's general ones. This genome's genes are matched to them by orthology.
Only part of this genome's gene assignments is listed here.

Reactions
* D-Ribose 5-phosphate + D-Glyceraldehyde 3-phosphate + L-Glutamine => Pyridoxal phosphate. D-Ribose 5-phosphate + D-Glyceraldehyde 3-phosphate + L-Glutamine <=> Pyridoxal phosphate + L-Glutamate + 3 H2O + Orthophosphate (R10089, EC 4.3.3.6). Catalysed by pyridoxal 5'-phosphate synthase pdxS subunit: pdxS (kuro4_05300); pyridoxal 5'-phosphate synthase pdxT subunit: pdxT (kuro4_05310).
* O-Phospho-4-hydroxy-L-threonine => 4-Hydroxy-L-threonine. O-Phospho-4-hydroxy-L-threonine + H2O <=> 4-Hydroxy-L-threonine + Orthophosphate (R05086, EC 4.2.3.1). Catalysed by threonine synthase: thrC (kuro4_04340), kuro4_18550, kuro4_26960.

The pathway described above: Vitamin B6 metabolism - Gelria sp. Kuro-4
KEGG pathway gek00750
Class: Metabolism > Metabolism of cofactors and vitamins

Modules complete in this genome
* Pyridoxal phosphate biosynthesis, R5P + glyceraldehyde-3P + glutamine => pyridoxal-P (M00916)
